Glycolysis / Gluconeogenesis - Candidatus Sulfidibacterium hydrothermale
KEGG pathway shyr00010
Organism: Candidatus Sulfidibacterium hydrothermale (Prokaryotes > Bacteria > Bacteroidota > Sulfidibacterium)
The steps and any description are KEGG's general ones. This genome's genes are matched to them by orthology.
Class: Metabolism > Carbohydrate metabolism

Glycolysis is the process of converting glucose into pyruvate and generating small amounts of ATP (energy) and NADH (reducing power). It is a central pathway that produces important precursor metabolites: six-carbon compounds of glucose-6P and fructose-6P and three-carbon compounds of glycerone-P, glyceraldehyde-3P, glycerate-3P, phosphoenolpyruvate, and pyruvate. Acetyl-CoA, another important precursor metabolite, is produced by oxidative decarboxylation of pyruvate. When the enzyme genes of this pathway are examined in completely sequenced genomes, the reaction steps of three-carbon compounds from glycerone-P to pyruvate form a conserved core module, which is found in almost all organisms and which sometimes contains operon structures in bacterial genomes. Gluconeogenesis is a synthesis pathway of glucose from noncarbohydrate precursors. It is essentially a reversal of glycolysis with minor variations of alternative paths.

Glycolysis (Embden-Meyerhof pathway), glucose => pyruvate (module M00001, complete in this genome):
1) alpha-D-Glucose => alpha-D-Glucose 6-phosphate. ATP + alpha-D-Glucose <=> ADP + alpha-D-Glucose 6-phosphate (R01786, EC 2.7.1.2). Catalysed by glucokinase: LA303_00690, LA303_00695, LA303_02735, LA303_10410.
2) alpha-D-Glucose 6-phosphate <=> D-Fructose 6-phosphate (R13199, EC 5.3.1.9). Catalysed by glucose-6-phosphate isomerase: LA303_12900.
3) D-Fructose 6-phosphate => D-Fructose 1,6-bisphosphate. ATP + D-Fructose 6-phosphate <=> ADP + D-Fructose 1,6-bisphosphate (R00756, EC 2.7.1.11). Catalysed by ATP-dependent phosphofructokinase / diphosphate-dependent phosphofructokinase: LA303_02740, LA303_05285, LA303_13285.
4) D-Fructose 1,6-bisphosphate <=> Glycerone phosphate + D-Glyceraldehyde 3-phosphate (R01068, EC 4.1.2.13). Catalysed by fructose-bisphosphate aldolase, class II: fbaA (LA303_12155).
5) Glycerone phosphate <=> D-Glyceraldehyde 3-phosphate. D-Glyceraldehyde 3-phosphate <=> Glycerone phosphate (R01015, EC 5.3.1.1). Catalysed by triosephosphate isomerase (TIM): tpiA (LA303_05815).
6) D-Glyceraldehyde 3-phosphate <=> 3-Phospho-D-glyceroyl phosphate. D-Glyceraldehyde 3-phosphate + Orthophosphate + NAD+ <=> 3-Phospho-D-glyceroyl phosphate + NADH + H+ (R01061, EC 1.2.1.12). Catalysed by glyceraldehyde 3-phosphate dehydrogenase (phosphorylating): LA303_04735, gap (LA303_05870), gap (LA303_07500).
7) 3-Phospho-D-glyceroyl phosphate <=> 3-Phospho-D-glycerate. ATP + 3-Phospho-D-glycerate <=> ADP + 3-Phospho-D-glyceroyl phosphate (R01512, EC 2.7.2.3). Catalysed by phosphoglycerate kinase: LA303_02080.
8) 3-Phospho-D-glycerate <=> 2-Phospho-D-glycerate. 2-Phospho-D-glycerate <=> 3-Phospho-D-glycerate (R01518, EC 5.4.2.11). Catalysed by 2,3-bisphosphoglycerate-dependent phosphoglycerate mutase: gpmA (LA303_05920).
9) 2-Phospho-D-glycerate <=> Phosphoenolpyruvate. 2-Phospho-D-glycerate <=> Phosphoenolpyruvate + H2O (R00658, EC 4.2.1.11). Catalysed by enolase 1/2/3: eno (LA303_12790).
10) Phosphoenolpyruvate => Pyruvate. ATP + Pyruvate <=> ADP + Phosphoenolpyruvate (R00200, EC 2.7.1.40). Catalysed by pyruvate kinase: pyk (LA303_02205).

Gluconeogenesis, oxaloacetate => fructose-6P (module M00003, complete in this genome):
1) Oxaloacetate => Phosphoenolpyruvate. ATP + Oxaloacetate <=> ADP + Phosphoenolpyruvate + CO2 (R00341, EC 4.1.1.49). Catalysed by phosphoenolpyruvate carboxykinase (ATP): pckA (LA303_10875).
2) Phosphoenolpyruvate <=> 2-Phospho-D-glycerate. Reaction R00658 (eno), as in step 9 of module M00001.
3) 2-Phospho-D-glycerate <=> 3-Phospho-D-glycerate. Reaction R01518 (gpmA), as in step 8 of module M00001.
4) 3-Phospho-D-glycerate <=> 3-Phospho-D-glyceroyl phosphate. Reaction R01512 (LA303_02080), as in step 7 of module M00001.
5) 3-Phospho-D-glyceroyl phosphate <=> D-Glyceraldehyde 3-phosphate. Reaction R01061 (LA303_04735, gap), as in step 6 of module M00001.
6) D-Glyceraldehyde 3-phosphate <=> Glycerone phosphate. Reaction R01015 (tpiA), as in step 5 of module M00001.
7) Glycerone phosphate + D-Glyceraldehyde 3-phosphate <=> D-Fructose 1,6-bisphosphate. Reaction R01068 (fbaA), as in step 4 of module M00001.
8) D-Fructose 1,6-bisphosphate => D-Fructose 6-phosphate. D-Fructose 1,6-bisphosphate + H2O <=> D-Fructose 6-phosphate + Orthophosphate (R00762, EC 3.1.3.11). Catalysed by fructose-1,6-bisphosphatase III: LA303_05275.

Further reactions:
Pyruvate <=> Acetyl-CoA. 2 Reduced ferredoxin + Acetyl-CoA + CO2 + 2 H+ <=> 2 Oxidized ferredoxin + Pyruvate + CoA (R01196, EC 1.2.7.1, 1.2.7.11). Catalysed by 2-oxoglutarate/2-oxoacid ferredoxin oxidoreductase subunit alpha: LA303_03210, LA303_06150; 2-oxoglutarate/2-oxoacid ferredoxin oxidoreductase subunit beta: LA303_03205, LA303_06145; pyruvate-ferredoxin/flavodoxin oxidoreductase: nifJ (LA303_02700).
Enzyme N6-(dihydrolipoyl)lysine <=> Enzyme N6-(lipoyl)lysine. Enzyme N6-(dihydrolipoyl)lysine + NAD+ <=> Enzyme N6-(lipoyl)lysine + NADH + H+ (R07618, EC 1.8.1.4). Catalysed by dihydrolipoyl dehydrogenase: lpdA (LA303_06250).
alpha-D-Glucose <=> beta-D-Glucose (R01602, EC 5.1.3.3). Catalysed by aldose 1-epimerase: LA303_01290.
beta-D-Glucose => beta-D-Glucose 6-phosphate. ATP + beta-D-Glucose <=> ADP + beta-D-Glucose 6-phosphate (R01600, EC 2.7.1.2). Catalysed by glucokinase: LA303_00690, LA303_00695, LA303_02735, LA303_10410.
alpha-D-Glucose 6-phosphate <=> beta-D-Glucose 6-phosphate (R02739, EC 5.3.1.9). Catalysed by glucose-6-phosphate isomerase: LA303_12900.
alpha-D-Glucose 6-phosphate <=> beta-D-Fructose 6-phosphate (R02740, EC 5.3.1.9). Catalysed by glucose-6-phosphate isomerase: LA303_12900.
D-Fructose 6-phosphate <=> D-Fructose 1,6-bisphosphate. Diphosphate + D-Fructose 6-phosphate <=> Orthophosphate + D-Fructose 1,6-bisphosphate (R00764, EC 2.7.1.90). Catalysed by ATP-dependent phosphofructokinase / diphosphate-dependent phosphofructokinase: LA303_02740, LA303_05285, LA303_13285.
Pyruvate <=> Phosphoenolpyruvate. ATP + Pyruvate + Orthophosphate <=> AMP + Phosphoenolpyruvate + Diphosphate (R00206, EC 2.7.9.1). Catalysed by pyruvate, orthophosphate dikinase: LA303_05865, ppdK (LA303_09240).
Acetyl-CoA => Acetate. ATP + Acetate + CoA <=> ADP + Acetyl-CoA + Orthophosphate (R00229, EC 6.2.1.13). Catalysed by acetate---CoA ligase (ADP-forming): LA303_11640.
Acetate => Acetyl-CoA. ATP + Acetate + CoA <=> AMP + Diphosphate + Acetyl-CoA (R00235, EC 6.2.1.1). Catalysed by acetyl-CoA synthetase: acs (LA303_00180), LA303_01960.
Acetaldehyde <=> Acetate. Acetaldehyde + NAD+ + H2O <=> Acetate + NADH + H+ (R00710, EC 1.2.1.3). Catalysed by aldehyde dehydrogenase (NAD+): LA303_10440.
Ethanol <=> Acetaldehyde. Ethanol + NAD+ <=> Acetaldehyde + NADH + H+ (R00754, EC 1.1.1.1). Catalysed by alcohol dehydrogenase: LA303_08710.
D-Glucose 1-phosphate => alpha-D-Glucose. D-Glucose 1-phosphate + H2O <=> alpha-D-Glucose + Orthophosphate (R00947, EC 3.1.3.10). Catalysed by glucose-1-phosphatase: LA303_12125.
D-Glucose 1-phosphate <=> alpha-D-Glucose 6-phosphate (R00959, EC 5.4.2.2). Catalysed by phosphoglucomutase: LA303_06800.

Modules complete in this genome:
Glycolysis, core module involving three-carbon compounds (M00002)
Gluconeogenesis, oxaloacetate => fructose-6P (M00003)
Glycolysis (Embden-Meyerhof pathway), glucose => pyruvate (M00001)
Pyruvate oxidation, pyruvate => acetyl-CoA (M00307)
